TRNA-queuosine biosynthesis in Rivihabitans pingtungensis

Class: tRNA modification. Proteins placed by automatic annotation (unreviewed entries).

Member: preQ1 synthase (EC 1.7.1.13). Genes: queF (DFR34_12735, A0A318L324)
  7-aminomethyl-7-carbaguanine + 2 NADP(+) = 7-cyano-7-carbaguanine + 2 NADPH + 3 H(+) [RHEA:13409]
Member: tRNA-guanosine(34) preQ1 transglycosylase (EC 2.4.2.29). Genes: tgt (DFR34_10480, A0A318KXF0)
  7-aminomethyl-7-carbaguanine + guanosine(34) in tRNA = 7-aminomethyl-7-carbaguanosine(34) in tRNA + guanine [RHEA:24104]
Member: S-adenosylmethionine:tRNA ribosyltransferase-isomerase (EC 2.4.99.17). Genes: queA (DFR34_11268, A0A318KKN1)
  7-aminomethyl-7-carbaguanosine(34) in tRNA + S-adenosyl-L-methionine = epoxyqueuosine(34) in tRNA + adenine + L-methionine + 2 H(+) [RHEA:32155]
Member: epoxyqueuosine reductase (EC 1.17.99.6). Genes: queG (DFR34_1184, A0A318KMV2)
  epoxyqueuosine(34) in tRNA + AH2 = queuosine(34) in tRNA + A + H2O [RHEA:32159]
